AMP biosynthesis via salvage pathway in Pricia antarctica

Class: Purine metabolism. Proteins placed by automatic annotation (unreviewed entries).

Sub-pathway: AMP from ADP
Step 1 of 1: adenylate kinase (EC 2.7.4.3). Genes: adk (SAMN05421636_103270, A0A1G7A7N7)
  AMP + ATP = 2 ADP [RHEA:12973]

Sub-pathway: AMP from adenine
Step 1 of 1: adenine phosphoribosyltransferase (EC 2.4.2.7). Genes: apt (SAMN05421636_105338, A0A1G7DIB7)
  AMP + diphosphate = 5-phospho-alpha-D-ribose 1-diphosphate + adenine [RHEA:16609]
